Organism: Coffea canephora
Source: MapMan bin assignment (PLAZA 5.0)

N-terminal myristoylation (2):
Cc10_g09530, Cc00_g28040

Cys-linked prenylation (5):
Cc02_g08000 Cc05_g03950 Cc05_g13970 Cc07_g21020 Cc08_g05980

Cys-linked S-acylation (2):
Cc02_g20440, Cc06_g07670

Glycophosphatidylinositol (GPI) anchor addition (21):
Cc01_g10730, Cc02_g25750, Cc07_g01670, Cc08_g03230, Cc07_g11900, Cc04_g05650, Cc07_g11450, Cc08_g14070, Cc01_g05050, Cc03_g11340, Cc07_g02570, Cc06_g18470, Cc04_g05280, Cc06_g14010, Cc05_g09050, Cc01_g16820, Cc00_g18210, Cc09_g05360, Cc03_g07430, Cc01_g16860, Cc05_g02560

MapMan bin: Protein modification > lipidation
Identifier: 18.3
Parent bin: Protein modification
Child terms with annotated genes: Protein modification > lipidation > N-terminal myristoylation (2); Protein modification > lipidation > Cys-linked prenylation (5); Protein modification > lipidation > Cys-linked S-acylation (2); Protein modification > lipidation > glycophosphatidylinositol (GPI) anchor addition (21)
